C5-Branched dibasic acid metabolism - Polaribacter batillariae
KEGG pathway pbat00660
Organism: Polaribacter batillariae (Prokaryotes > Bacteria > Bacteroidota > Polaribacter)
The steps and any description are KEGG's general ones. This genome's genes are matched to them by orthology.
Class: Metabolism > Carbohydrate metabolism

Isoleucine biosynthesis, pyruvate => 2-oxobutanoate (module M00535, complete in this genome):
1. Pyruvate => (R)-2-Methylmalate. Acetyl-CoA + Pyruvate + H2O <=> (R)-2-Methylmalate + CoA (R07399, EC 2.3.3.21). Catalysed by (R)-citramalate synthase: JL193_02830.
2. (R)-2-Methylmalate <=> 2-Methylmaleate. (R)-2-Methylmalate <=> 2-Methylmaleate + H2O (R03896, EC 4.2.1.35). Catalysed by 3-isopropylmalate/(R)-2-methylmalate dehydratase large subunit: leuC (JL193_02840); 3-isopropylmalate/(R)-2-methylmalate dehydratase small subunit: leuD (JL193_02835).
3. 2-Methylmaleate <=> D-erythro-3-Methylmalate. 2-Methylmaleate + H2O <=> D-erythro-3-Methylmalate (R03898, EC 4.2.1.35). Catalysed by 3-isopropylmalate/(R)-2-methylmalate dehydratase large subunit: leuC; 3-isopropylmalate/(R)-2-methylmalate dehydratase small subunit: leuD.
4. D-erythro-3-Methylmalate <=> 2-Oxobutanoate. 2-Oxobutanoate + CO2 + NADH + H+ <=> D-erythro-3-Methylmalate + NAD+ (R00994, EC 1.1.1.85). Catalysed by 3-isopropylmalate dehydrogenase: leuB (JL193_02825), leuB (JL193_06660).

Further reactions:
- Pyruvate => (S)-2-Acetolactate. (S)-2-Acetolactate + CO2 <=> 2 Pyruvate (R00226, EC 2.2.1.6). Catalysed by acetolactate synthase I/III small subunit: ilvN (JL193_06645).
- Itaconate <=> Itaconyl-CoA. ATP + Itaconate + CoA <=> ADP + Orthophosphate + Itaconyl-CoA (R02404, EC 6.2.1.5). Catalysed by succinyl-CoA synthetase alpha subunit: sucD (JL193_16665); succinyl-CoA synthetase beta subunit: sucC (JL193_04140).

Modules complete in this genome:
- Isoleucine biosynthesis, pyruvate => 2-oxobutanoate (M00535)
